A KEGG organism pathway
Organism: Paroceanicella profunda (Prokaryotes > Bacteria > Alphaproteobacteria > Paroceanicella)
Projected from a reference pathway through KEGG orthologs, so not all of it need apply to this organism.

[Reaction sequence 1 (genes listed for only part of it)]
(1) D-Glucose 1-phosphate => ADP-glucose. Reaction R00948. No gene is listed for this step.
(2) ADP-glucose => Amylose. Reaction R02421. No gene is listed for this step.
(3) Amylose <=> Starch (R02110, EC 2.4.1.18). Catalysed by 1,4-alpha-glucan branching enzyme: glgB (FDP22_21600).
(4) Starch => Maltodextrin. Starch + n H2O <=> (n+1) Maltodextrin (R11261, EC 3.2.1.68). Catalysed by isoamylase: glgX (FDP22_21595).
(5) Maltodextrin <=> 1-alpha-D-[(1->4)-alpha-D-Glucosyl](n-1)-alpha-D-glucopyranoside (R01824, EC 5.4.99.15). Catalysed by (1->4)-alpha-D-glucan 1-alpha-D-glucosylmutase: treY (FDP22_21580).
(6) 1-alpha-D-[(1->4)-alpha-D-Glucosyl](n-1)-alpha-D-glucopyranoside => alpha,alpha-Trehalose. 1-alpha-D-[(1->4)-alpha-D-Glucosyl](n-1)-alpha-D-glucopyranoside + H2O <=> alpha,alpha-Trehalose + Maltodextrin (R11256, EC 3.2.1.141). Catalysed by maltooligosyltrehalose trehalohydrolase: treZ (FDP22_21590).

[Further reactions]
  D-Glucose 1-phosphate => UDP-glucose. UTP + D-Glucose 1-phosphate <=> Diphosphate + UDP-glucose (R00289, EC 2.7.7.9). Catalysed by UTP--glucose-1-phosphate uridylyltransferase: galU (FDP22_02770), FDP22_08320, FDP22_13955.
  Starch => D-Glucose 1-phosphate. Starch + Orthophosphate <=> Amylose + D-Glucose 1-phosphate (R02111, EC 2.4.1.1). Catalysed by 4-alpha-glucanotransferase: malQ (FDP22_21585).
  D-Glucose 1-phosphate <=> D-Glucose 6-phosphate (R08639, EC 5.4.2.2). Catalysed by phosphoglucomutase: FDP22_06265.
  D-Glucose 1-phosphate => CDP-glucose. CTP + D-Glucose 1-phosphate <=> Diphosphate + CDP-glucose (R00956, EC 2.7.7.33). Catalysed by glucose-1-phosphate cytidylyltransferase: rfbF (FDP22_22805).
  D-Glucose 6-phosphate <=> D-Fructose 6-phosphate (R00771, EC 5.3.1.9). Catalysed by glucose-6-phosphate isomerase: FDP22_06240, FDP22_09735.
  UDP-glucose + D-Glucose 6-phosphate => alpha,alpha'-Trehalose 6-phosphate. UDP-glucose + alpha-D-Glucose 6-phosphate <=> UDP + alpha,alpha'-Trehalose 6-phosphate (R02737, EC 2.4.1.15). Catalysed by trehalose 6-phosphate synthase: FDP22_21570.
  alpha,alpha'-Trehalose 6-phosphate => alpha,alpha-Trehalose. alpha,alpha'-Trehalose 6-phosphate + H2O <=> alpha,alpha-Trehalose + Orthophosphate (R02778, EC 3.1.3.12). Catalysed by trehalose 6-phosphate phosphatase: otsB (FDP22_21575).
  alpha-Maltose 1-phosphate => Amylose. alpha-Maltose 1-phosphate + Amylose(n) <=> Orthophosphate + Amylose(n+2) (R09994, EC 2.4.99.16). Catalysed by starch synthase (maltosyl-transferring): FDP22_21610.
  Cellobiose => D-Glucose 1-phosphate + D-Glucose. Cellobiose + Orthophosphate <=> D-Glucose 1-phosphate + D-Glucose (R00952, EC 2.4.1.20). Catalysed by cellobiose phosphorylase: FDP22_00230.
  Cellulose => Cellodextrin. Cellulose + H2O <=> Cellulose + Cellodextrin (R11307, EC 3.2.1.4). Catalysed by endoglucanase: FDP22_24035, FDP22_24150.
  Cellodextrin <=> Cellobiose (R11308, EC 3.2.1.4). Catalysed by endoglucanase: FDP22_24035, FDP22_24150.
  Starch <=> Dextrin + Maltose (R02112, EC 3.2.1.1). Catalysed by maltose alpha-D-glucosyltransferase / alpha-amylase: treS (FDP22_21605).
  Maltose => D-Glucose. Maltose + H2O <=> 2 D-Glucose (R00028, EC 3.2.1.20). Catalysed by alpha-glucosidase: FDP22_13960.
  Maltose <=> alpha,alpha-Trehalose (R01557, EC 5.4.99.16). Catalysed by maltose alpha-D-glucosyltransferase / alpha-amylase: treS.
  Maltose => D-Glucose + Amylose. Amylose + n D-Glucose <=> n Maltose (R05196, EC 2.4.1.25). Catalysed by 4-alpha-glucanotransferase: malQ.
  Maltodextrin => Maltose. Maltodextrin + H2O <=> Maltose (R11262, EC 3.2.1.1). Catalysed by maltose alpha-D-glucosyltransferase / alpha-amylase: treS.
  Sucrose => D-Glucose + D-Fructose. Sucrose + H2O <=> D-Fructose + D-Glucose (R00801, EC 3.2.1.20). Catalysed by alpha-glucosidase: FDP22_13960.
  D-Fructose => D-Fructose 6-phosphate. ATP + D-Fructose <=> ADP + D-Fructose 6-phosphate (R00760, EC 2.7.1.4). Catalysed by fructokinase: FDP22_06260, FDP22_12310.
  UDP-glucose => Cellulose. UDP-glucose + Cellulose <=> UDP + Cellulose (R02889, EC 2.4.1.12). Catalysed by cellulose synthase (UDP-forming): bcsA (FDP22_11555).

The pathway described above: Starch and sucrose metabolism - Paroceanicella profunda
KEGG pathway ppru00500
Class: Metabolism > Carbohydrate metabolism
